Organism: Azorhizobium caulinodans ORS 571. Proteins placed by automatic annotation (unreviewed entries).

Sub-pathway: IMP from hypoxanthine
Step 1 of 1: hypoxanthine phosphoribosyltransferase (EC 2.4.2.8). Genes: AZC_4610 (A8HZP5)
  IMP + diphosphate = hypoxanthine + 5-phospho-alpha-D-ribose 1-diphosphate [RHEA:17973]
  GMP + diphosphate = guanine + 5-phospho-alpha-D-ribose 1-diphosphate [RHEA:25424]

Pathway: IMP biosynthesis via salvage pathway (purine metabolism) in Azorhizobium caulinodans ORS 571.
